Nutrient uptake > metal homeostasis > iron > long-distance iron transport
Zea mays, MapMan bin assignment (PLAZA 5.0)

Identifier: 25.4.2.5
Parent bin: Nutrient uptake > metal homeostasis > iron
Child terms with annotated genes: Nutrient uptake > metal homeostasis > iron > long-distance iron transport > ferric-citrate complex transporter (FRD) (2); Nutrient uptake > metal homeostasis > iron > long-distance iron transport > ferric cation chelator protein (FPN) (2); Nutrient uptake > metal homeostasis > iron > long-distance iron transport > metal chelator nicotianamine transporter (TCR) (4)

Nutrient uptake > metal homeostasis > iron > long-distance iron transport > ferric-citrate complex transporter (FRD) (2):
LOC100322876 LOC100383875

Nutrient uptake > metal homeostasis > iron > long-distance iron transport > ferric cation chelator protein (FPN) (2):
LOC100502428, Zm00001eb384360

Nutrient uptake > metal homeostasis > iron > long-distance iron transport > metal chelator nicotianamine transporter (TCR) (4):
Zm00001eb042510, LOC100272739, LOC100191596, LOC100277128
